UDP-α-D-glucose biosynthesis I

Organism: Zea mays CML52
Source: MaizeGDB_E2P2_CML52 E2P2 pathway table (computationally predicted pathway/genome database)

Steps:
1. D-glucopyranose 6-phosphate <=> α-D-glucopyranose 1-phosphate (EC 5.4.2.2; PHOSPHOGLUCMUT-RXN)
   enzyme: phosphoglucomutase (alpha-D-glucose-1,6-bisphosphate-dependent), encoded by Zm00019ab053560, Zm00019ab150330, Zm00019ab206380, Zm00019ab294240, Zm00019ab296910, Zm00019ab353780
2. α-D-glucopyranose 1-phosphate + UTP + H+ <=> UDP-α-D-glucose + diphosphate (EC 2.7.7.64, 2.7.7.9; GLUC1PURIDYLTRANS-RXN)
   enzyme: UTP-monosaccharide-1-phosphate uridylyltransferase, encoded by Zm00019ab216580, Zm00019ab262480, Zm00019ab298230, Zm00019ab298240, Zm00019ab366360

Genes (11): Zm00019ab053560, Zm00019ab150330, Zm00019ab206380, Zm00019ab294240, Zm00019ab296910, Zm00019ab353780, Zm00019ab216580, Zm00019ab262480, Zm00019ab298230, Zm00019ab298240, Zm00019ab366360

Identifier: PWY-7343
Synonyms: UDP-D-glucose biosynthesis
Pathway class: UDP-sugar Biosynthesis
Part of: sucrose biosynthesis I (from photosynthesis)
Evidence in the reference record: experimental

Summary (from the reference record of this pathway):
D-glucose is an extremely abundant monosaccharide that is used as an energy source in most organisms, from bacteria to humans. In humans D-glucose is the key source of energy, through aerobic respiration, but other organisms can also metabolize glucose by anaerobic respiration and fermentation. D-Glucose is also used as a precursor for the synthesis of several important substances, such as cellulose and chitin. Many organisms store glucose as an energy and carbon reserve in the form of polymers such as starch and glycogen. In addition, D-glucose is often added onto certain proteins and lipids through glycosylation, which is often critical for their functioning. The form of D-glucose used in biosynthesis is the activated sugar-nucleotide form, and usually the UDP-derived form UDP-α-D-glucose. This common activated form of glucose participates in a variety of enzymatic reactions in the cell, including the synthesis of many polysaccharaides (such as glycogen, starch, laminarin and cellulose), disaccharides (such as sucrose and α,α-trehalose) and a very large number of β-glucosides. It is also the starting molecule for the synthesis of many modified sugars that participate in the synthesis of surface polysaccharides such as the O-antigens of Gram-negative bacteria and the S-layer of Gram-positive bacteria (see superpathway of UDP-glucose-derived O-antigen building blocks biosynthesis). UDP-α-D-glucose can be converted by the enzyme EC 5.1.3.2, UDP-glucose 4-epimerase into UDP-α-D-galactose, which is a precursor for many polysaccharides on its own. It has been suggested that UDP-D-glucose can also act as an extracellular signaling molecule [PMID 12695547].
